# Lysosome - Tachyglossus aculeatus (Australian echidna)
KEGG pathway tacu04142
Organism: Tachyglossus aculeatus (Australian echidna) (Eukaryotes > Animals > Mammals > Monotremata)
Projected from a reference pathway through KEGG orthologs, so not all of it need apply to this organism.
Only part of this genome's gene assignments is listed here.
Class: Cellular Processes > Transport and catabolism

[Genes]
  PIKFYVE (119945375): 1-phosphatidylinositol-3-phosphate 5-kinase [K00921; EC 2.7.1.150]
  LIPA (119925541): lysosomal acid lipase/cholesteryl ester hydrolase [K01052; EC 3.1.1.13]
  PPT1 (119938109): palmitoyl-protein thioesterase [K01074; EC 3.1.2.22]
  PPT2 (119946859): palmitoyl-protein thioesterase [K01074; EC 3.1.2.22]
  NAGPA (119942052): N-acetylglucosamine-1-phosphodiester alpha-N-acetylglucosaminidase [K01125; EC 3.1.4.45]
  GALNS (119934784): N-acetylgalactosamine-6-sulfatase [K01132; EC 3.1.6.4]
  ARSA (119922294): arylsulfatase A [K01134; EC 3.1.6.8]
  ARSB (119944561): arylsulfatase B [K01135; EC 3.1.6.12]
  IDS (119929753): iduronate 2-sulfatase [K01136; EC 3.1.6.13]
  GNS (119936581): N-acetylglucosamine-6-sulfatase [K01137; EC 3.1.6.14]
  DNASE2 (119949393): deoxyribonuclease II [K01158; EC 3.1.22.1]
  NEU1 (119947169): sialidase-1 [K01186; EC 3.2.1.18]
  GLA (119929610): alpha-galactosidase [K01189; EC 3.2.1.22]
  MANBA (119947614): beta-mannosidase [K01192; EC 3.2.1.25]
  GUSB (119939100): beta-glucuronidase [K01195; EC 3.2.1.31]
  HYAL4 (119933531): hyaluronoglucosaminidase [K01197; EC 3.2.1.35]
  SPAM1 (119933659): hyaluronoglucosaminidase [K01197; EC 3.2.1.35]
  HYAL3 (119949877): hyaluronoglucosaminidase [K01197; EC 3.2.1.35]
  HYAL2 (119950181): hyaluronoglucosaminidase [K01197; EC 3.2.1.35]
  HYAL1 (119950301): hyaluronoglucosaminidase [K01197; EC 3.2.1.35]
  GBA1 (119947380): glucosylceramidase [K01201; EC 3.2.1.45]
  GALC (119928194): galactosylceramidase [K01202; EC 3.2.1.46]
  NAGA (119936895): alpha-N-acetylgalactosaminidase [K01204; EC 3.2.1.49]
  NAGLU (119934703): alpha-N-acetylglucosaminidase [K01205; EC 3.2.1.50]
  FUCA2 (119920989): alpha-L-fucosidase [K01206; EC 3.2.1.51]
  FUCA1 (119938598): alpha-L-fucosidase [K01206; EC 3.2.1.51]
  IDUA (119948748): L-iduronidase [K01217; EC 3.2.1.76]
  CTSC (119941453): cathepsin C [K01275; EC 3.4.14.1]
  TPP1 (119948928): tripeptidyl-peptidase I [K01279; EC 3.4.14.9]
  CTSB (119949651): cathepsin B [K01363; EC 3.4.22.1]
  CTSH (119946157): cathepsin H [K01366; EC 3.4.22.16]
  CTSS (119947321): cathepsin S [K01368; EC 3.4.22.27]
  LGMN (119950315): legumain [K01369; EC 3.4.22.34]
  CTSK (119947092): cathepsin K [K01371; EC 3.4.22.38]
  CTSF (119944141): cathepsin F [K01373; EC 3.4.22.41]
  CTSD (119943640): cathepsin D [K01379; EC 3.4.23.5]
  119936884: cathepsin E [K01382; EC 3.4.23.34]
  AGA (119935837): N4-(beta-N-acetylglucosaminyl)-L-asparaginase [K01444; EC 3.5.1.26]
  SGSH (119922038): N-sulfoglucosamine sulfohydrolase [K01565; EC 3.10.1.1]
  ATP6V1H (119945475): V-type H+-transporting ATPase subunit H [K02144]
  ATP6V1A (119934062): V-type H+-transporting ATPase subunit A [K02145; EC 7.1.2.2]
  ATP6V0D1 (119919467): V-type H+-transporting ATPase subunit d [K02146]
  ATP6V0D2 (119927373): V-type H+-transporting ATPase subunit d [K02146]
  ATP6V1B1 (119926972): V-type H+-transporting ATPase subunit B [K02147]
  ATP6V1B2 (119928226): V-type H+-transporting ATPase subunit B [K02147]
  ATP6V1C1 (119927306): V-type H+-transporting ATPase subunit C [K02148]
  ATP6V1C2 (119928640): V-type H+-transporting ATPase subunit C [K02148]
  ATP6V1D (119923816): V-type H+-transporting ATPase subunit D [K02149]
  ATP6V1E1 (119946608): V-type H+-transporting ATPase subunit E [K02150]
  ATP6V1F (119933226): V-type H+-transporting ATPase subunit F [K02151]
  ATP6V1G1 (119926797): V-type H+-transporting ATPase subunit G [K02152]
  ATP6V1G3 (119927058): V-type H+-transporting ATPase subunit G [K02152]
  ATP6V1G2 (119947284): V-type H+-transporting ATPase subunit G [K02152]
  119919751: V-type H+-transporting ATPase subunit e [K02153]
  ATP6V0E2 (119936150): V-type H+-transporting ATPase subunit e [K02153]
  119950285: V-type H+-transporting ATPase subunit e [K02153]
  ATP6V0A4 (119934096): V-type H+-transporting ATPase subunit a [K02154]
  ATP6V0A1 (119935222): V-type H+-transporting ATPase subunit a [K02154]
  ATP6V0A2 (119941878): V-type H+-transporting ATPase subunit a [K02154]
  ATP6V0C (119941779): V-type H+-transporting ATPase 16kDa proteolipid subunit [K02155]
  ATP6V0B (119940392): V-type H+-transporting ATPase 21kDa proteolipid subunit [K03661]
  ATP6AP1 (119929558): V-type H+-transporting ATPase S1 subunit [K03662]
  119932856: V-type H+-transporting ATPase S1 subunit [K03662]
  LAMTOR3 (119947719): ragulator complex protein LAMTOR3 [K04370]
  CLTA (119948040): clathrin light chain A [K04644]
  CLTB (119949315): clathrin light chain B [K04645]
  CLTC (119939422): clathrin heavy chain [K04646]
  MCOLN1 (119919778): mucolipin 1 [K04992]
  MCOLN2 (119927379): mucolipin 2 [K04993]
  CLCN7 (119942208): chloride channel 7 [K05016]
  TLR3 (119935682): toll-like receptor 3 [K05401]
  TLR7 (119937569): toll-like receptor 7 [K05404]
  ABCA2 (119946421): ATP-binding cassette, subfamily A (ABC1), member 2 [K05642]
  ABCA5 (119937548): ATP-binding cassette, subfamily A (ABC1), member 5 [K05648]
  PLA2G15 (119919950): lysophospholipase III [K06129; EC 3.1.1.5]
  CD63 (119933205): CD63 antigen [K06497]
  CD68 (119947075): CD68 antigen [K06501]
  LAMP2 (119929682): lysosomal-associated membrane protein 1/2 [K06528]
  LAMP1 (119941452): lysosomal-associated membrane protein 1/2 [K06528]
  CD164 (119940664): CD164 antigen [K06546]
  LAMP3 (119926631): lysosomal-associated membrane protein 3 [K06562]
  IGF2R (119922926): insulin-like growth factor 2 receptor [K06564]
  MTOR (119928157): serine/threonine-protein kinase mTOR [K07203; EC 2.7.11.1]
  RPTOR (119922003): regulatory associated protein of mTOR [K07204]
  119929728: ras-related protein Rab-7a-like isoform X1 [K07897; EC 3.6.5.2]
  ARL8A (119930687): ADP-ribosylation factor-like protein 8 [K07955]
  119933168: ADP-ribosylation factor-like protein 8 [K07955]
  ARL8B (119949803): ADP-ribosylation factor-like protein 8 [K07955]
  SLC2A6 (119926965): MFS transporter, SP family, solute carrier family 2 (facilitated glucose transporter), member 6 [K08144]
  GNPTAB (119936910): UDP-N-acetylglucosamine-lysosomal-enzyme [K08239; EC 2.7.8.17]
  MLST8 (119942281): target of rapamycin complex subunit LST8 [K08266]
  BLOC1S4 (119949308): biogenesis of lysosome-related organelles complex 1 subunit 4 [K08366]
  STX17 (119948868): syntaxin 17 [K08491]
  SNAP29 (119942518): synaptosomal-associated protein 29 [K08509]
  VAMP8 (119934481): vesicle-associated membrane protein 8 [K08512]
  VAMP7 (119929872): vesicle-associated membrane protein 7 [K08515]
  NAPSA (119933383): napsin-A [K08565; EC 3.4.23.-]
  CTSZ (119931367): cathepsin X [K08568; EC 3.4.18.1]
  119943406: LOW QUALITY PROTEIN: cathepsin W-like [K08569; EC 3.4.22.-]
  119943837: cathepsin W-like [K08569; EC 3.4.22.-]
  TFE3 (119929751): transcription factor E3 [K09105]
  MITF (119950221): microphthalmia-associated transcription factor [K09455]
  GNPTG (119942375): N-acetylglucosamine-1-phosphate transferase, gamma subunit [K10087]
  M6PR (119946498): cation-dependent mannose-6-phosphate receptor [K10089]
  TLR9 (119949155): toll-like receptor 9 [K10161]
  TLR8 (119937870): toll-like receptor 8 [K10170]
  119925261: heparan-alpha-glucosaminide N-acetyltransferase [K10532; EC 2.3.1.78]
  HGSNAT (119928815): heparan-alpha-glucosaminide N-acetyltransferase [K10532; EC 2.3.1.78]
  TELO2 (119942591): telomere length regulation protein [K11137]
  AP2A1 (119933271): AP-2 complex subunit alpha [K11824]
  AP2A2 (119943630): AP-2 complex subunit alpha [K11824]
  AP2B1 (119939163): AP-2 complex subunit beta-1 [K11825]
  AP2M1 (119931507): AP-2 complex subunit mu-1 [K11826]
  AP2S1 (119945715): AP-2 complex subunit sigma-1 [K11827]
  SLC17A5 (119929697): MFS transporter, ACS family, solute carrier family 17 (sodium-dependent inorganic phosphate cotransporter), member 5 [K12301]
  ENTPD4 (119928326): ectonucleoside triphosphate diphosphohydrolase 4 [K12305; EC 3.6.1.6]
  MFSD8 (119929703): MFS transporter, DHA1 family, ceroid-lipofuscinosis neuronal protein 7 [K12307]
  GLB1 (119939662): beta-galactosidase [K12309; EC 3.2.1.23]
  CTBS (119927212): di-N-acetylchitobiase [K12310; EC 3.2.1.-]
  MAN2B1 (119949479): lysosomal alpha-mannosidase [K12311; EC 3.2.1.24]
  GAA (119921961): lysosomal alpha-glucosidase [K12316; EC 3.2.1.20]
  119942223: lysosomal alpha-glucosidase [K12316; EC 3.2.1.20]
  SLC11A1 (119935849): natural resistance-associated macrophage protein 1 [K12347]
  ASAH1 (119935609): acid ceramidase [K12348; EC 3.5.1.23]
  SMPD1 (119921562): sphingomyelin phosphodiesterase [K12350; EC 3.1.4.12]
  CLN6 (119945938): ceroid-lipofuscinosis neuronal protein 6 [K12359]
  CLN8 (119919470): ceroid-lipofuscinosis neuronal protein 8 [K12360]
  HEXA (119928268): hexosaminidase [K12373; EC 3.2.1.52]
  HEXB (119944543): hexosaminidase [K12373; EC 3.2.1.52]
  PSAP (119925781): saposin [K12382]
  GM2A (119950154): ganglioside GM2 activator [K12383]
  SCARB2 (119939236): lysosome membrane protein 2 [K12384]
  CTNS (119939214): cystinosin [K12386]
  LAPTM4B (119926863): lysosomal-associated transmembrane protein [K12387]
  LAPTM4A (119932455): lysosomal-associated transmembrane protein [K12387]
  LAPTM5 (119938494): lysosomal-associated transmembrane protein [K12387]
  SORT1 (119930524): sortilin [K12388]
  CLN3 (119941842): battenin [K12389]
  CLN5 (119942308): ceroid-lipofuscinosis neuronal protein 5 [K12390]
  AP1G2 (119920847): AP-1 complex subunit gamma-1 [K12391]
  AP1G1 (119935213): AP-1 complex subunit gamma-1 [K12391]
  AP1B1 (119941853): AP-1 complex subunit beta-1 [K12392]
  AP1M2 (119949303): AP-1 complex subunit mu [K12393]
  AP1M1 (119950125): AP-1 complex subunit mu [K12393]
  AP1S2 (119937513): AP-1 complex subunit sigma 1/2 [K12394]
  AP1S1 (119947091): AP-1 complex subunit sigma 1/2 [K12394]
  AP1S3 (119930671): AP-1 complex subunit sigma-3 [K12395]
  AP3D1 (119919824): AP-3 complex subunit delta [K12396]
  AP3B2 (119928701): AP-3 complex subunit beta [K12397]
  AP3B1 (119944508): AP-3 complex subunit beta [K12397]
  119945865: AP-3 complex subunit sigma [K12399]
  AP3S1 (119947827): AP-3 complex subunit sigma [K12399]
  AP4E1 (119945896): AP-4 complex subunit epsilon-1 [K12400]
  AP4B1 (119930581): AP-4 complex subunit beta-1 [K12401]
  AP4M1 (119946839): AP-4 complex subunit mu-1 [K12402]
  AP4S1 (119937201): AP-4 complex subunit sigma-1 [K12403]
  GGA3 (119921974): ADP-ribosylation factor-binding protein GGA [K12404]
  GGA1 (119936949): ADP-ribosylation factor-binding protein GGA [K12404]
  GGA2 (119942796): ADP-ribosylation factor-binding protein GGA [K12404]
  CTSA (119931351): cathepsin A (carboxypeptidase C) [K13289; EC 3.4.16.5]
  119934991: cathepsin A (carboxypeptidase C) [K13289; EC 3.4.16.5]
  TPCN2 (119943985): two pore calcium channel protein 2 [K14077]
  SLC36A4 (119941494): solute carrier family 36 (proton-coupled amino acid transporter) [K14209]
  119941851: solute carrier family 36 (proton-coupled amino acid transporter) [K14209]
  119950146: solute carrier family 36 (proton-coupled amino acid transporter) [K14209]
  ACP5 (119949400): tartrate-resistant acid phosphatase type 5 [K14379; EC 3.1.3.2]
  ACP2 (119943991): lysosomal acid phosphatase [K14410; EC 3.1.3.2]
  SLC15A4 (119942500): solute carrier family 15 (peptide/histidine transporter), member 3/4 [K14638]
  SLC15A3 (119943643): solute carrier family 15 (peptide/histidine transporter), member 3/4 [K14638]
  SLC38A9 (119944616): solute carrier family 38 (sodium-coupled neutral amino acid transporter), member 9 [K14995]
  SLC29A3 (119925629): solute carrier family 29 (equilibrative nucleoside transporter), member 1/2/3 [K15014]
  SLC29A1 (119940731): solute carrier family 29 (equilibrative nucleoside transporter), member 1/2/3 [K15014]
  SLC29A2 (119943612): solute carrier family 29 (equilibrative nucleoside transporter), member 1/2/3 [K15014]
  AKT1S1 (119933303): proline-rich AKT1 substrate 1 [K16184]
  119929700: Ras-related GTP-binding protein A/B [K16185]
  RRAGC (119938431): Ras-related GTP-binding protein C/D [K16186]
  RRAGD (119940678): Ras-related GTP-binding protein C/D [K16186]
  BLOC1S2 (119938199): biogenesis of lysosome-related organelles complex 1 subunit 2 [K16750]
  TPCN1 (119942693): two pore calcium channel protein 1 [K16896]
  VPS26A (119925610): vacuolar protein sorting-associated protein 26A/B [K18466]
  VPS26B (119934821): vacuolar protein sorting-associated protein 26A/B [K18466]
  VPS29 (119942727): vacuolar protein sorting-associated protein 29 [K18467]
  VPS35 (119934468): vacuolar protein sorting-associated protein 35 [K18468]
  AP5B1 (119943562): AP-5 complex subunit beta-1 [K19022]
  AP5Z1 (119941869): AP-5 complex subunit zeta-1 [K19025]
  SPG11 (119931339): spatacsin [K19026]
  ZFYVE26 (119944598): zinc finger FYVE domain-containing protein 26 [K19027]
  LITAF (119942724): lipopolysaccharide-induced tumor necrosis factor-alpha factor [K19363]
  VPS13C (119928182): vacuolar protein sorting-associated protein 13A/C [K19525]
  VPS13A (119947820): vacuolar protein sorting-associated protein 13A/C [K19525]
  SNAPIN (119947376): SNARE-associated protein Snapin [K20002]
  OSBPL2 (119931309): oxysterol-binding protein-related protein 1/2 [K20174]
  OSBPL1A (119945416): oxysterol-binding protein-related protein 1/2 [K20174]
  VPS11 (119934033): vacuolar protein sorting-associated protein 11 [K20179]
  VPS16 (119927043): vacuolar protein sorting-associated protein 16 [K20180]
  VPS18 (119920943): vacuolar protein sorting-associated protein 18 [K20181]
  VPS33A (119942787): vacuolar protein sorting-associated protein 33A [K20182]
  VPS39 (119920977): Vam6/Vps39-like protein vacuolar protein sorting-associated protein 39 [K20183]
  VPS41 (119945717): vacuolar protein sorting-associated protein 41 [K20184]
  BLOC1S1 (119933473): biogenesis of lysosome-related organelles complex 1 subunit 1 [K20185]
  BLOC1S6 (119946052): biogenesis of lysosome-related organelles complex 1 subunit 6 [K20188]
  DTNBP1 (119946674): dysbindin [K20189]
  LAMTOR1 (119920194): ragulator complex protein LAMTOR1 [K20397]
  LAMTOR2 (119947185): ragulator complex protein LAMTOR2 [K20398]
  LAMTOR4 (119946849): ragulator complex protein LAMTOR4 [K20399]
  DEPTOR (119927291): DEP domain-containing mTOR-interacting protein [K20402]
  119931825: DEP domain-containing mTOR-interacting protein [K20402]
  TTI1 (119931429): TELO2-interacting protein 1 [K20403]
  OSBP (119943348): oxysterol-binding protein 1 [K20456]
  OSBPL6 (119932402): oxysterol-binding protein-related protein 3/6/7 [K20463]
  OSBPL7 (119934243): oxysterol-binding protein-related protein 3/6/7 [K20463]
  OSBPL3 (119950535): oxysterol-binding protein-related protein 3/6/7 [K20463]
  OSBPL5 (119943526): oxysterol-binding protein-related protein 5 [K20464]
  KXD1 (119919551): KxDL motif-containing protein 1 [K20818]
  BORCS5 (119934792): BLOC-1 related complex subunit 5 [K20819]
  BORCS6 (119946780): BLOC-1 related complex subunit 6 [K20820]
  BORCS7 (119938261): BLOC-1 related complex subunit 7 [K20821]
  BORCS8 (119950040): BLOC-1 related complex subunit 8 [K20822]
  SLC11A2 (119933034): natural resistance-associated macrophage protein 2 [K21398]
  FIG4 (119940765): phosphatidylinositol 3,5-bisphosphate 5-phosphatase [K22913; EC 3.1.3.-]
  PLEKHM1 (119934714): pleckstrin homology domain-containing family M member 1 [K23282]
  OSTM1 (119940684): osteopetrosis-associated transmembrane protein 1 (chloride channel 7 beta subunit) [K23863]
  DMXL2 (119931705): rabconnectin-3a [K24155]
  DMXL1 (119948073): rabconnectin-3a [K24155]
  ROGDI (119941777): protein rogdi [K24628]
  WDR7 (119925434): rabconnectin-3b [K24738]
  TMEM175 (119948701): TMEM175 potassium channel family protein [K24915]
  NCOA7 (119945378): nuclear receptor coactivator 7 [K25442]
  GPR155 (119932588): lysosomal cholesterol signaling protein [K28455]
